A KEGG organism pathway
Organism: Eremothecium gossypii (Eukaryotes > Fungi > Ascomycetes > Saccharomycetes)
Projected from a reference pathway through KEGG orthologs, so not all of it need apply to this organism.

## Reaction sequence 1 (genes listed for only part of it)
1. L-Glutamate => 4-Aminobutanoate. Reaction R00261. No gene is listed for this step.
2. 4-Aminobutanoate <=> Succinate semialdehyde. 4-Aminobutanoate + 2-Oxoglutarate <=> Succinate semialdehyde + L-Glutamate (R01648, EC 2.6.1.19). Catalysed by 4-aminobutyrate aminotransferase / (S)-3-amino-2-methylpropionate transaminase: AGOS_AGL050C.
3. Succinate semialdehyde => Succinate. Succinate semialdehyde + NAD+ + H2O <=> Succinate + NADH + H+ (R00713, EC 1.2.1.16). Catalysed by succinate-semialdehyde dehydrogenase / glutarate-semialdehyde dehydrogenase: AGOS_AER007W. Alternatively: Succinate semialdehyde + NADP+ + H2O <=> Succinate + NADPH + H+ (R00714, EC 1.2.1.16, 1.2.1.79). Catalysed by succinate-semialdehyde dehydrogenase / glutarate-semialdehyde dehydrogenase: AGOS_AER007W.

## Further reactions
Acetyl-CoA <=> Acetoacetyl-CoA. 2 Acetyl-CoA <=> CoA + Acetoacetyl-CoA (R00238, EC 2.3.1.9). Catalysed by acetyl-CoA C-acetyltransferase: AGOS_ADR165C.
Acetoacetyl-CoA + Acetyl-CoA => (S)-3-Hydroxy-3-methylglutaryl-CoA. (S)-3-Hydroxy-3-methylglutaryl-CoA + CoA <=> Acetyl-CoA + H2O + Acetoacetyl-CoA (R01978, EC 2.3.3.10). Catalysed by hydroxymethylglutaryl-CoA synthase: AGOS_ADL356C.
Pyruvate => (S)-2-Acetolactate. (S)-2-Acetolactate + CO2 <=> 2 Pyruvate (R00226, EC 2.2.1.6). Catalysed by acetolactate synthase I/II/III large subunit: AGOS_AEL305C; acetolactate synthase I/III small subunit: AGOS_AAL021W.

This pathway is Butanoate metabolism - Eremothecium gossypii.
KEGG pathway ago00650
Class: Metabolism > Carbohydrate metabolism
